# Photosynthesis > photophosphorylation > photosystem I > LHC-I complex > component LHCa1

Organism: Helianthus annuus
Source: MapMan bin assignment (PLAZA 5.0)

Genes assigned to this bin (2):
- HanXRQChr08g0219051
- HanXRQChr12g0370841

Identifier: 1.1.4.1.1
Parent bin: Photosynthesis > photophosphorylation > photosystem I > LHC-I complex
